Organism: Rhabdonatronobacter sediminivivens. Proteins placed by automatic annotation (unreviewed entries).

Sub-pathway: L-homocysteine from S-adenosyl-L-homocysteine
Step 1 of 1: adenosylhomocysteinase (EC 3.13.2.1). Genes: ahcY (HUK65_12160, A0A7Z0KYL4)
  S-adenosyl-L-homocysteine + H2O = L-homocysteine + adenosine [RHEA:21708]

Pathway: L-homocysteine biosynthesis (amino-acid biosynthesis) in Rhabdonatronobacter sediminivivens.
